Organism: Tibeticola sediminis. Proteins placed by automatic annotation (unreviewed entries).

Member: D-alanine--D-alanine ligase (EC 6.3.2.4). Genes: ddl (EDC62_1582, A0A3N4UK77)
  2 D-alanine + ATP = D-alanyl-D-alanine + ADP + phosphate + H(+) [RHEA:11224]
Member: UDP-N-acetylmuramate dehydrogenase (EC 1.3.1.98). Genes: murB (EDC62_0475, A0A3N4UQ58)
  UDP-N-acetyl-alpha-D-muramate + NADP(+) = UDP-N-acetyl-3-O-(1-carboxyvinyl)-alpha-D-glucosamine + NADPH + H(+) [RHEA:12248]
Member: glutamate racemase (EC 5.1.1.3). Genes: murI (EDC62_1068, A0A3N4UIS2)
  L-glutamate = D-glutamate [RHEA:12813]
Member: UDP-N-acetylmuramoyl-L-alanine--D-glutamate ligase (EC 6.3.2.9). Genes: murD (EDC62_1586, A0A3N4UAF9)
  UDP-N-acetyl-alpha-D-muramoyl-L-alanine + D-glutamate + ATP = UDP-N-acetyl-alpha-D-muramoyl-L-alanyl-D-glutamate + ADP + phosphate + H(+) [RHEA:16429]
Member: UDP-N-acetylglucosamine 1-carboxyvinyltransferase (EC 2.5.1.7). Genes: murA (EDC62_1406, A0A3N4URE9)
  phosphoenolpyruvate + UDP-N-acetyl-alpha-D-glucosamine = UDP-N-acetyl-3-O-(1-carboxyvinyl)-alpha-D-glucosamine + phosphate [RHEA:18681]
Member: UDP-N-acetylmuramate--L-alanine ligase (EC 6.3.2.8). Genes: murC (EDC62_1583, A0A3N4V1K1)
  UDP-N-acetyl-alpha-D-muramate + L-alanine + ATP = UDP-N-acetyl-alpha-D-muramoyl-L-alanine + ADP + phosphate + H(+) [RHEA:23372]
Member: UDP-N-acetylmuramoyl-L-alanyl-D-glutamate--2,6-diaminopimelate ligase (EC 6.3.2.13). Genes: murE (EDC62_1589, A0A3N4UAC5)
  UDP-N-acetyl-alpha-D-muramoyl-L-alanyl-D-glutamate + meso-2,6-diaminopimelate + ATP = UDP-N-acetyl-alpha-D-muramoyl-L-alanyl-gamma-D-glutamyl-meso-2,6-diaminopimelate + ADP + phosphate + H(+) [RHEA:23676]
Member: peptidoglycan glycosyltransferase (EC 2.4.99.28). Genes: EDC62_1431 (A0A3N4UAN7), ftsW (EDC62_1585, A0A3N4UB10), mtgA (EDC62_1573, A0A3N4V1I9), mrdB (EDC62_1567, A0A3N4V3Z9)
  [GlcNAc-(1->4)-Mur2Ac(oyl-L-Ala-gamma-D-Glu-L-Lys-D-Ala-D-Ala)](n)-di-trans,octa-cis-undecaprenyl diphosphate + beta-D-GlcNAc-(1->4)-Mur2Ac(oyl-L-Ala-gamma-D-Glu-L-Lys-D-Ala-D-Ala)-di-trans,octa-cis-undecaprenyl diphosphate = [GlcNAc-(1->4)-Mur2Ac(oyl-L-Ala-gamma-D-Glu-L-Lys-D-Ala-D-Ala)](n+1)-di-trans,octa-cis-undecaprenyl diphosphate + di-trans,octa-cis-undecaprenyl diphosphate + H(+) [RHEA:23708]
Member: UDP-N-acetylmuramoyl-tripeptide--D-alanyl-D-alanine ligase (EC 6.3.2.10). Genes: murF (EDC62_1588, A0A3N4UGV7)
  D-alanyl-D-alanine + UDP-N-acetyl-alpha-D-muramoyl-L-alanyl-gamma-D-glutamyl-meso-2,6-diaminopimelate + ATP = UDP-N-acetyl-alpha-D-muramoyl-L-alanyl-gamma-D-glutamyl-meso-2,6-diaminopimeloyl-D-alanyl-D-alanine + ADP + phosphate + H(+) [RHEA:28374]
Member: phospho-N-acetylmuramoyl-pentapeptide-transferase (EC 2.7.8.13). Genes: mraY (EDC62_1587, A0A3N4V418)
  UDP-N-acetyl-alpha-D-muramoyl-L-alanyl-gamma-D-glutamyl-meso-2,6-diaminopimeloyl-D-alanyl-D-alanine + di-trans,octa-cis-undecaprenyl phosphate = di-trans,octa-cis-undecaprenyl diphospho-N-acetyl-alpha-D-muramoyl-L-alanyl-D-glutamyl-meso-2,6-diaminopimeloyl-D-alanyl-D-alanine + UMP [RHEA:28386]
Member: undecaprenyldiphospho-muramoylpentapeptide beta-N-acetylglucosaminyltransferase (EC 2.4.1.227). Genes: murG (EDC62_1584, A0A3N4UK29)
  di-trans,octa-cis-undecaprenyl diphospho-N-acetyl-alpha-D-muramoyl-L-alanyl-D-glutamyl-meso-2,6-diaminopimeloyl-D-alanyl-D-alanine + UDP-N-acetyl-alpha-D-glucosamine = di-trans,octa-cis-undecaprenyl diphospho-[N-acetyl-alpha-D-glucosaminyl-(1->4)]-N-acetyl-alpha-D-muramoyl-L-alanyl-D-glutamyl-meso-2,6-diaminopimeloyl-D-alanyl-D-alanine + UDP + H(+) [RHEA:31227]
Other members. Genes: murJ (EDC62_2248, A0A3N4U5N8), EDC62_0368 (A0A3N4UPT7), ftsI (EDC62_1590, A0A3N4URX7), EDC62_0077 (A0A3N4UXU5), mrdA (EDC62_0108, A0A3N4VEX1)

Pathway: peptidoglycan biosynthesis (cell wall biogenesis) in Tibeticola sediminis.
